Siroheme biosynthesis in candidate division MSBL1 archaeon SCGC-AAA259O05

Class: Porphyrin-containing compound metabolism. Proteins placed by automatic annotation (unreviewed entries).

Other members. Genes: AKJ41_00480 (A0A133V5M0)
